Organism: Oropetium thomaeum
Source: MapMan bin assignment (PLAZA 5.0)

Genes assigned to this bin (1):
- Ot_Chr3_g07085

MapMan bin: DNA damage response > nucleotide excision repair (NER) > global genome nucleotide excision repair (GG-NER) > UV-damaged DNA-binding protein (UV-DDB) heterodimer > component DDB2
Identifier: 14.6.1.3.2
Parent bin: DNA damage response > nucleotide excision repair (NER) > global genome nucleotide excision repair (GG-NER) > UV-damaged DNA-binding protein (UV-DDB) heterodimer
